Glyoxylate and dicarboxylate metabolism - Mycobacterium spongiae
KEGG pathway mspg00630
Organism: Mycobacterium spongiae (Prokaryotes > Bacteria > Actinomycetota > Mycobacterium)
Derived from the reference map by orthology, which does not show that the pathway is active here.
Class: Metabolism > Carbohydrate metabolism

## Glyoxylate cycle (module M00012, complete in this genome)
1) Acetyl-CoA + Oxaloacetate <=> Citrate. Citrate + CoA <=> Acetyl-CoA + H2O + Oxaloacetate (R00351, EC 2.3.3.1, 2.3.3.5). Catalysed by citrate synthase: F6B93_18765, F6B93_18775; 2-methylcitrate synthase: F6B93_17305.
2) Citrate <=> cis-Aconitate. Citrate <=> cis-Aconitate + H2O (R01325, EC 4.2.1.3). Catalysed by aconitate hydratase A / 2-methylisocitrate dehydratase: acnA (F6B93_09475).
3) cis-Aconitate <=> Isocitrate. Isocitrate <=> cis-Aconitate + H2O (R01900, EC 4.2.1.3). Catalysed by aconitate hydratase A / 2-methylisocitrate dehydratase: acnA.
4) Isocitrate => Glyoxylate. Isocitrate <=> Succinate + Glyoxylate (R00479, EC 4.1.3.1). Catalysed by isocitrate/methylisocitrate lyase: aceA (F6B93_03180), F6B93_11655.
5) Acetyl-CoA + Glyoxylate <=> (S)-Malate. (S)-Malate + CoA <=> Acetyl-CoA + H2O + Glyoxylate (R00472, EC 2.3.3.9). Catalysed by malate synthase: F6B93_11235.
6) (S)-Malate <=> Oxaloacetate. (S)-Malate + NAD+ <=> Oxaloacetate + NADH + H+ (R00342, EC 1.1.1.37). Catalysed by malate dehydrogenase: F6B93_16785.

## Propanoyl-CoA metabolism, propanoyl-CoA => succinyl-CoA (module M00741, complete in this genome)
1) Propanoyl-CoA => (S)-Methylmalonyl-CoA. ATP + Propanoyl-CoA + HCO3- <=> ADP + Orthophosphate + (S)-Methylmalonyl-CoA (R01859, EC 6.4.1.3). Catalysed by acetyl-CoA/propionyl-CoA/long-chain acyl-CoA carboxylase, biotin carboxylase, biotin carboxyl carrier protein: F6B93_05355; acetyl-CoA/propionyl-CoA carboxylase carboxyl transferase subunit: F6B93_13975; propionyl-CoA/long-chain acyl-CoA carboxylase carboxyl transferase subunit: F6B93_05380; acyl-CoA carboxylase epsilon subunit: F6B93_05375.
2) (S)-Methylmalonyl-CoA => (R)-Methylmalonyl-CoA. (R)-Methylmalonyl-CoA <=> (S)-Methylmalonyl-CoA (R02765, EC 5.1.99.1). Catalysed by methylmalonyl-CoA/ethylmalonyl-CoA epimerase: mce (F6B93_16300).
3) (R)-Methylmalonyl-CoA <=> Succinyl-CoA (R00833, EC 5.4.99.2). Catalysed by methylmalonyl-CoA mutase: mutA (F6B93_09570), scpA (F6B93_09575).

## Further reactions
  Acetyl-CoA => Acetoacetyl-CoA. 2 Acetyl-CoA <=> CoA + Acetoacetyl-CoA (R00238, EC 2.3.1.9). Catalysed by acetyl-CoA C-acetyltransferase: F6B93_01925, F6B93_11385, F6B93_12035, F6B93_16135, F6B93_16295, F6B93_17595, F6B93_18655, F6B93_18920, F6B93_20230.
  (2S)-Ethylmalonyl-CoA <=> (2R)-Ethylmalonyl-CoA (R09979, EC 5.1.99.1). Catalysed by methylmalonyl-CoA/ethylmalonyl-CoA epimerase: mce.
  Glycolate + Oxygen <=> Glyoxylate + Hydrogen peroxide (R00475, EC 1.1.3.15). Catalysed by glycolate dehydrogenase FAD-linked subunit: F6B93_14205, F6B93_16720.
  Glycine => L-Serine. 5,10-Methylenetetrahydrofolate + Glycine + H2O <=> Tetrahydrofolate + L-Serine (R00945, EC 2.1.2.1). Catalysed by glycine hydroxymethyltransferase: F6B93_00920, F6B93_17490.
  Glycine => Ammonia. Glycine + Tetrahydrofolate + NAD+ <=> 5,10-Methylenetetrahydrofolate + Ammonia + CO2 + NADH + H+ (R01221, EC 1.4.1.27). Catalysed by glycine cleavage system P protein (glycine dehydrogenase): gcvP (F6B93_11195); dihydrolipoyl dehydrogenase: lpdA (F6B93_03155); glycine cleavage system T protein (aminomethyltransferase): gcvT (F6B93_13695); glycine cleavage system H protein: gcvH (F6B93_11170).
  Oxalyl-CoA => Formyl-CoA. Oxalyl-CoA <=> Formyl-CoA + CO2 (R01908, EC 4.1.1.8). Catalysed by oxalyl-CoA decarboxylase: F6B93_01185.
  2-Oxoglutarate + Glyoxylate => 2-Hydroxy-3-oxoadipate. 2-Hydroxy-3-oxoadipate + CO2 <=> 2-Oxoglutarate + Glyoxylate (R00474, EC 2.2.1.5). Catalysed by multifunctional 2-oxoglutarate metabolism enzyme: F6B93_16770.
  Glycolate => Glyoxylate. Glycolate + Acceptor <=> Glyoxylate + Reduced acceptor (R00476, EC 1.1.99.14). Catalysed by glycolate dehydrogenase FAD-linked subunit: F6B93_14205, F6B93_16720.
  L-Glutamate => L-Glutamine. ATP + L-Glutamate + Ammonia <=> ADP + Orthophosphate + L-Glutamine (R00253, EC 6.3.1.2). Catalysed by glutamine synthetase: F6B93_07470, F6B93_11450, glnA (F6B93_13745), glnA (F6B93_13765).
  D-Glycerate => 2-Phospho-D-glycerate. D-Glycerate + ATP <=> 2-Phospho-D-glycerate + ADP (R08572, EC 2.7.1.165). Catalysed by glycerate 2-kinase: F6B93_13665, F6B93_17010.
  Acetate => Acetyl-CoA. ATP + Acetate + CoA <=> AMP + Diphosphate + Acetyl-CoA (R00235, EC 6.2.1.1). Catalysed by acetyl-CoA synthetase: acs (F6B93_21030).
  N-Formylderivatives => Formate. 10-Formyltetrahydrofolate + H2O <=> Formate + Tetrahydrofolate (R00944, EC 3.5.1.10). Catalysed by formyltetrahydrofolate deformylase: purU (F6B93_07100).

## Modules complete in this genome
  Glyoxylate cycle (M00012)
  Propanoyl-CoA metabolism, propanoyl-CoA => succinyl-CoA (M00741)
  Glycine cleavage system (M00621)
